# Ubiquinone and other terpenoid-quinone biosynthesis - Chryseobacterium carnipullorum
KEGG pathway ccau00130
Organism: Chryseobacterium carnipullorum (Prokaryotes > Bacteria > Bacteroidota > Chryseobacterium)
Projected from a reference pathway through KEGG orthologs, so not all of it need apply to this organism.
Class: Metabolism > Metabolism of cofactors and vitamins

Menaquinone biosynthesis, chorismate (+ polyprenyl-PP) => menaquinol (module M00116, partly present)
1) Chorismate <=> Isochorismate (R01717, EC 5.4.4.2). Catalysed by isochorismate synthase: EG346_13415.
2) Isochorismate => 2-Succinyl-5-enolpyruvyl-6-hydroxy-3-cyclohexene-1-carboxylate. Isochorismate + 2-Oxoglutarate <=> 2-Succinyl-5-enolpyruvyl-6-hydroxy-3-cyclohexene-1-carboxylate + CO2 (R08165, EC 2.2.1.9). Catalysed by 2-succinyl-5-enolpyruvyl-6-hydroxy-3-cyclohexene-1-carboxylate synthase: menD (EG346_07090).
3) 2-Succinyl-5-enolpyruvyl-6-hydroxy-3-cyclohexene-1-carboxylate => (1R,6R)-6-Hydroxy-2-succinylcyclohexa-2,4-diene-1-carboxylate. Reaction R08166. No gene is listed for this step.
4) (1R,6R)-6-Hydroxy-2-succinylcyclohexa-2,4-diene-1-carboxylate => 2-Succinylbenzoate. 2-Succinylbenzoate + H2O <=> (1R,6R)-6-Hydroxy-2-succinylcyclohexa-2,4-diene-1-carboxylate (R04031, EC 4.2.1.113). Catalysed by o-succinylbenzoate synthase: menC (EG346_13275).
5) 2-Succinylbenzoate => 2-Succinylbenzoyl-CoA. ATP + 2-Succinylbenzoate + CoA <=> AMP + Diphosphate + 2-Succinylbenzoyl-CoA (R04030, EC 6.2.1.26). Catalysed by o-succinylbenzoate---CoA ligase: EG346_10360.
6) 2-Succinylbenzoyl-CoA <=> 1,4-Dihydroxy-2-naphthoyl-CoA. 2-Succinylbenzoyl-CoA <=> 1,4-Dihydroxy-2-naphthoyl-CoA + H2O (R07263, EC 4.1.3.36). Catalysed by naphthoate synthase: EG346_18500.
7) 1,4-Dihydroxy-2-naphthoyl-CoA => 1,4-Dihydroxy-2-naphthoate. 1,4-Dihydroxy-2-naphthoyl-CoA + H2O <=> 1,4-Dihydroxy-2-naphthoate + CoA (R07262, EC 3.1.2.28). Catalysed by 1,4-dihydroxy-2-naphthoyl-CoA hydrolase: EG346_13435.
8) 1,4-Dihydroxy-2-naphthoate + all-trans-Polyprenyl diphosphate => Demethylmenaquinol. all-trans-Polyprenyl diphosphate + 1,4-Dihydroxy-2-naphthoate <=> Demethylmenaquinol + Diphosphate + CO2 (R10757, EC 2.5.1.74). Catalysed by 1,4-dihydroxy-2-naphthoate polyprenyltransferase: menA (EG346_18505).
9) Demethylmenaquinol => Menaquinol. Demethylmenaquinol + S-Adenosyl-L-methionine <=> Menaquinol + S-Adenosyl-L-homocysteine (R09736, EC 2.1.1.163). Catalysed by demethylmenaquinone methyltransferase / 2-methoxy-6-polyprenyl-1,4-benzoquinol methylase: ubiE (EG346_22795).

Further reactions
- 2-Methoxy-6-all-trans-polyprenyl-1,4-benzoquinol => 5-Methoxy-2-methyl-3-(all-trans-polyprenyl)benzene-1,4-diol. S-Adenosyl-L-methionine + 2-Methoxy-6-all-trans-polyprenyl-1,4-benzoquinol <=> S-Adenosyl-L-homocysteine + 5-Methoxy-2-methyl-3-(all-trans-polyprenyl)benzene-1,4-diol (R09737, EC 2.1.1.201). Catalysed by demethylmenaquinone methyltransferase / 2-methoxy-6-polyprenyl-1,4-benzoquinol methylase: ubiE.
- Phylloquinone => Phylloquinol. Phylloquinone + NADH + H+ <=> Phylloquinol + NAD+ (R03816, EC 1.6.5.2). Catalysed by NAD(P)H dehydrogenase (quinone): EG346_11455, EG346_14025; NAD(P)H dehydrogenase (quinone): EG346_19365; NAD(P)H dehydrogenase (quinone): EG346_12795, EG346_15100, EG346_15130.
- Menaquinone => Menaquinol. Menaquinone + H+ + NADH <=> Menaquinol + NAD+ (R02964, EC 1.6.5.2). Catalysed by NAD(P)H dehydrogenase (quinone): EG346_11455, EG346_14025; NAD(P)H dehydrogenase (quinone): EG346_19365; NAD(P)H dehydrogenase (quinone): EG346_12795, EG346_15100, EG346_15130.
- 3-(4-Hydroxyphenyl)pyruvate => Homogentisate. 3-(4-Hydroxyphenyl)pyruvate + Oxygen <=> Homogentisate + CO2 (R02521, EC 1.13.11.27). Catalysed by 4-hydroxyphenylpyruvate dioxygenase: hppD (EG346_00745).
- 2-Polyprenyl-6-methoxy-1,4-benzoquinone + S-Adenosyl-L-methionine <=> 2-Polyprenyl-3-methyl-6-methoxy-1,4-benzoquinone + S-Adenosyl-L-homocysteine (R08774). Catalysed by demethylmenaquinone methyltransferase / 2-methoxy-6-polyprenyl-1,4-benzoquinol methylase: ubiE.
